Fatty acid biosynthesis in Streptobacillus felis

Class: Lipid metabolism. Proteins placed by automatic annotation (unreviewed entries).

Other members. Genes: acpP (HP397_00920, A0A7Z0PDR9)
